Organism: Ricinus communis
Source: PlantRegMap
Method: promoter scan with the factor's binding motif, no further support

Genes with the motif in their promoter (708):
27394.t000019, 27395.t000001, 27395.t000003, 27401.t000017, 27428.t000006, 27436.t000014, 27444.t000001, 27471.t000017, 27504.t000002, 27504.t000030, 27537.t000001, 27585.t000001, 27613.t000029, 27613.t000032, 27715.t000009, 27732.t000017, 27742.t000011, 27749.t000001, 27749.t000018, 27751.t000004, 27751.t000007, 27758.t000006, 27765.t000001, 27810.t000025, 27837.t000004,
27894.t000020, 27940.t000003, 27940.t000016, 27970.t000001, 27985.t000008, 27985.t000013, 27985.t000056, 28060.t000004, 28076.t000008, 28095.t000001, 28095.t000004, 28111.t000002, 28124.t000007, 28128.t000002, 28138.t000002, 28152.t000020, 28166.t000025, 28176.t000009, 28180.t000013, 28196.t000002, 28196.t000004, 28196.t000009, 28228.t000001, 28281.t000016, 28312.t000003,
28320.t000010, 28320.t000030, 28320.t000042, 28320.t000049, 28327.t000013, 28333.t000003, 28333.t000016, 28333.t000017, 28333.t000023, 28348.t000001, 28348.t000002, 28359.t000004, 28452.t000004, 28469.t000003, 28470.t000024, 28481.t000002, 28489.t000003, 28492.t000005, 28492.t000016, 28507.t000010, 28525.t000001, 28535.t000006, 28543.t000006, 28546.t000002, 28572.t000001,
28578.t000001, 28601.t000001, 28610.t000006, 28629.t000015, 28644.t000022, 28644.t000051, 28650.t000003, 28660.t000009, 28713.t000002, 28748.t000010, 28802.t000001, 28802.t000006, 28830.t000015, 28833.t000007, 28842.t000045, 28859.t000010, 28872.t000010, 28875.t000001, 28883.t000001, 28883.t000038, 28883.t000039, 28909.t000001, 28909.t000003, 28986.t000004, 29002.t000005,
29005.t000016, 29044.t000005, 29070.t000006, 29080.t000011, 29092.t000014, 29168.t000015, 29168.t000017, 29195.t000001, 29212.t000002, 29212.t000005, 29216.t000004, 29222.t000005, 29222.t000007, 29235.t000012, 29250.t000001, 29278.t000004, 29308.t000001, 29337.t000004, 29402.t000003, 29409.t000006, 29439.t000010, 29462.t000008, 29468.t000001, 29506.t000003, 29506.t000010,
29569.t000003, 29569.t000008, 29579.t000003, 29579.t000012, 29583.t000001, 29585.t000019, 29586.t000032, 29588.t000008, 29588.t000025, 29589.t000014, 29589.t000023, 29589.t000068, 29591.t000006, 29594.t000001, 29595.t000004, 29596.t000009, 29596.t000010, 29596.t000035, 29598.t000028, 29609.t000010, 29615.t000003, 29616.t000009, 29619.t000006, 29624.t000005, 29625.t000050,
29626.t000007, 29629.t000009, 29629.t000035, 29629.t000048, 29629.t000062, 29629.t000071, 29629.t000094, 29630.t000036, 29630.t000037, 29630.t000038, 29630.t000052, 29633.t000029, 29633.t000046, 29634.t000035, 29634.t000050, 29634.t000096, 29635.t000024, 29637.t000040, 29637.t000044, 29638.t000005, 29641.t000011, 29641.t000028, 29642.t000007, 29642.t000015, 29643.t000006,
29646.t000035, 29646.t000037, 29646.t000038, 29646.t000039, 29646.t000042, 29646.t000051, 29647.t000011, 29647.t000029, 29647.t000081, 29647.t000098, 29647.t000108, 29647.t000119, 29656.t000028, 29660.t000012, 29661.t000045, 29666.t000043, 29669.t000007, 29669.t000027, 29669.t000028, 29669.t000051, 29673.t000041, 29676.t000057, 29677.t000008, 29679.t000008, 29680.t000009,
29681.t000069, 29682.t000004, 29682.t000026, 29686.t000027, 29686.t000039, 29686.t000048, 29687.t000002, 29687.t000003, 29687.t000032, 29692.t000018, 29692.t000027, 29700.t000022, 29701.t000029, 29701.t000032, 29703.t000026, 29706.t000028, 29706.t000029, 29706.t000053, 29706.t000062, 29716.t000001, 29717.t000003, 29717.t000006, 29724.t000011, 29724.t000024, 29724.t000026,
29724.t000038, 29724.t000040, 29726.t000063, 29726.t000064, 29726.t000089, 29726.t000092, 29726.t000135, 29726.t000162, 29726.t000186, 29726.t000194, 29726.t000206, 29727.t000021, 29727.t000029, 29728.t000050, 29729.t000033, 29729.t000065, 29729.t000103, 29729.t000110, 29729.t000118, 29729.t000119, 29729.t000130, 29733.t000015, 29736.t000021, 29736.t000023, 29737.t000032,
29738.t000002, 29738.t000004, 29738.t000053, 29739.t000007, 29739.t000023, 29739.t000052, 29739.t000111, 29739.t000127, 29739.t000159, 29742.t000005, 29742.t000027, 29742.t000054, 29747.t000032, 29748.t000004, 29751.t000021, 29751.t000090, 29755.t000020, 29757.t000004, 29757.t000021, 29762.t000006, 29762.t000019, 29762.t000026, 29765.t000006, 29777.t000006, 29779.t000003,
29780.t000020, 29780.t000027, 29783.t000004, 29785.t000009, 29790.t000007, 29791.t000005, 29792.t000021, 29794.t000018, 29794.t000072, 29794.t000140, 29795.t000002, 29801.t000010, 29801.t000081, 29801.t000085, 29801.t000101, 29801.t000116, 29801.t000126, 29801.t000139, 29801.t000142, 29801.t000164, 29805.t000022, 29805.t000063, 29805.t000079, 29806.t000026, 29811.t000019,
29812.t000012, 29813.t000023, 29813.t000039, 29813.t000044, 29813.t000065, 29813.t000068, 29814.t000015, 29814.t000018, 29816.t000030, 29820.t000021, 29820.t000025, 29822.t000001, 29822.t000148, 29822.t000152, 29823.t000001, 29826.t000016, 29827.t000061, 29827.t000114, 29827.t000117, 29830.t000043, 29830.t000046, 29830.t000056, 29830.t000060, 29830.t000072, 29830.t000077,
29832.t000015, 29838.t000073, 29840.t000023, 29841.t000020, 29841.t000068, 29841.t000127, 29841.t000128, 29842.t000089, 29842.t000177, 29842.t000184, 29842.t000204, 29844.t000001, 29844.t000005, 29844.t000006, 29844.t000161, 29844.t000182, 29845.t000001, 29848.t000004, 29848.t000045, 29848.t000087, 29848.t000114, 29848.t000116, 29848.t000134, 29848.t000205, 29848.t000212,
29848.t000228, 29848.t000245, 29848.t000246, 29848.t000247, 29848.t000255, 29851.t000022, 29851.t000067, 29851.t000130, 29851.t000144, 29851.t000158, 29852.t000032, 29854.t000027, 29863.t000069, 29864.t000031, 29864.t000042, 29868.t000011, 29869.t000018, 29869.t000025, 29873.t000005, 29877.t000016, 29877.t000024, 29878.t000015, 29881.t000003, 29883.t000004, 29883.t000097,
29884.t000009, 29889.t000068, 29889.t000107, 29889.t000158, 29889.t000172, 29901.t000019, 29903.t000003, 29904.t000080, 29904.t000101, 29904.t000146, 29904.t000160, 29905.t000006, 29907.t000042, 29908.t000035, 29908.t000100, 29908.t000108, 29908.t000170, 29908.t000260, 29908.t000295, 29908.t000298, 29908.t000301, 29908.t000309, 29912.t000060, 29912.t000084, 29912.t000098,
29912.t000099, 29912.t000119, 29912.t000150, 29912.t000219, 29912.t000235, 29912.t000239, 29912.t000240, 29912.t000252, 29912.t000264, 29912.t000300, 29913.t000005, 29915.t000011, 29915.t000016, 29915.t000027, 29916.t000019, 29916.t000024, 29917.t000019, 29917.t000088, 29923.t000019, 29923.t000020, 29923.t000022, 29923.t000033, 29923.t000034, 29923.t000041, 29927.t000037,
29929.t000055, 29929.t000126, 29929.t000136, 29929.t000150, 29929.t000245, 29929.t000269, 29930.t000001, 29930.t000013, 29933.t000016, 29933.t000033, 29933.t000034, 29933.t000037, 29937.t000011, 29940.t000008, 29950.t000004, 29950.t000051, 29957.t000001, 29957.t000014, 29959.t000002, 29966.t000001, 29968.t000002, 29968.t000005, 29968.t000024, 29970.t000020, 29983.t000123,
29983.t000173, 29983.t000191, 29983.t000214, 29986.t000026, 29986.t000036, 29986.t000037, 29989.t000016, 29990.t000004, 29990.t000015, 29991.t000011, 29992.t000011, 29992.t000030, 29994.t000023, 30000.t000006, 30000.t000019, 30003.t000021, 30004.t000006, 30004.t000014, 30005.t000001, 30005.t000064, 30006.t000004, 30008.t000018, 30010.t000024, 30010.t000025, 30015.t000005,
30020.t000003, 30024.t000002, 30024.t000061, 30024.t000071, 30026.t000032, 30027.t000022, 30027.t000035, 30039.t000005, 30042.t000026, 30054.t000015, 30055.t000018, 30055.t000023, 30055.t000059, 30055.t000103, 30057.t000002, 30060.t000011, 30063.t000007, 30063.t000010, 30063.t000019, 30063.t000020, 30065.t000009, 30066.t000019, 30068.t000002, 30068.t000057, 30068.t000080,
30073.t000020, 30073.t000021, 30073.t000030, 30073.t000051, 30074.t000010, 30075.t000013, 30075.t000045, 30076.t000048, 30076.t000049, 30076.t000119, 30076.t000129, 30076.t000214, 30076.t000243, 30078.t000025, 30078.t000043, 30084.t000003, 30084.t000011, 30086.t000010, 30089.t000002, 30093.t000018, 30094.t000004, 30099.t000028, 30099.t000039, 30100.t000013, 30109.t000003,
30113.t000011, 30115.t000053, 30115.t000058, 30116.t000005, 30116.t000008, 30120.t000001, 30122.t000013, 30128.t000037, 30128.t000052, 30128.t000070, 30128.t000102, 30128.t000146, 30128.t000220, 30128.t000221, 30128.t000243, 30128.t000261, 30128.t000337, 30128.t000340, 30128.t000367, 30128.t000375, 30129.t000006, 30129.t000023, 30129.t000024, 30130.t000001, 30131.t000059,
30131.t000072, 30131.t000077, 30131.t000127, 30131.t000171, 30131.t000222, 30131.t000336, 30131.t000395, 30131.t000446, 30136.t000001, 30137.t000001, 30138.t000059, 30138.t000146, 30138.t000180, 30142.t000011, 30143.t000033, 30146.t000014, 30146.t000039, 30146.t000108, 30146.t000137, 30147.t000110, 30147.t000113, 30147.t000173, 30147.t000209, 30147.t000353, 30147.t000380,
30147.t000472, 30147.t000488, 30147.t000493, 30147.t000497, 30147.t000514, 30147.t000519, 30147.t000554, 30147.t000616, 30147.t000617, 30147.t000793, 30154.t000010, 30154.t000013, 30154.t000021, 30154.t000034, 30155.t000016, 30155.t000038, 30156.t000019, 30156.t000026, 30156.t000046, 30157.t000009, 30157.t000011, 30157.t000025, 30160.t000003, 30160.t000007, 30167.t000026,
30169.t000021, 30169.t000090, 30169.t000180, 30169.t000199, 30169.t000206, 30169.t000210, 30169.t000228, 30169.t000264, 30169.t000387, 30169.t000411, 30170.t000010, 30170.t000020, 30170.t000029, 30170.t000053, 30170.t000073, 30170.t000075, 30170.t000083, 30170.t000125, 30170.t000178, 30170.t000218, 30170.t000265, 30170.t000275, 30170.t000303, 30170.t000363, 30170.t000421,
30170.t000468, 30170.t000585, 30170.t000608, 30170.t000624, 30170.t000710, 30170.t000732, 30170.t000753, 30170.t000771, 30170.t000772, 30171.t000004, 30171.t000005, 30174.t000031, 30174.t000125, 30174.t000169, 30174.t000204, 30174.t000245, 30174.t000256, 30174.t000258, 30174.t000292, 30174.t000350, 30174.t000454, 30174.t000477, 30174.t000553, 30174.t000557, 30178.t000018,
30180.t000013, 30184.t000011, 30185.t000023, 30185.t000036, 30189.t000004, 30189.t000012, 30189.t000044, 30190.t000012, 30190.t000041, 30190.t000042, 30190.t000074, 30190.t000105, 30190.t000222, 30190.t000243, 30190.t000261, 30190.t000333, 30190.t000365, 30190.t000400, 30190.t000467, 30190.t000565, 30192.t000013, 30193.t000001, 30193.t000015, 30198.t000021, 30198.t000036,
30199.t000006, 30204.t000002, 30204.t000034, 30205.t000043, 30206.t000015, 30221.t000018, 30221.t000022, 30221.t000047, 30225.t000019, 30225.t000042, 30226.t000018, 30226.t000063, 30520.t000001, 30520.t000002, 31334.t000002, 31578.t000001, 31744.t000001, 32382.t000002, 32382.t000003, 32382.t000004, 33675.t000002, 35348.t000001, 35848.t000002, 38715.t000001, 39791.t000001,
42681.t000001, 43256.t000001, 43540.t000001, 45011.t000002, 45070.t000001, 45070.t000002, 55077.t000001, 58827.t000001

Regulon: 29646.t000021 targets
